Organism: Photobacterium jeanii. Proteins placed by automatic annotation (unreviewed entries).

Sub-pathway: heme O from protoheme
Step 1 of 1: heme o synthase (EC 2.5.1.141). Genes: cyoE (A3K86_08520, A0A178KI78)
  heme b + (2E,6E)-farnesyl diphosphate + H2O = Fe(II)-heme o + diphosphate [RHEA:28070]

Pathway: heme O biosynthesis (porphyrin-containing compound metabolism) in Photobacterium jeanii.
